Organism: Panicum virgatum
Source: PlantRegMap (part 1 of 2)

Genes with the motif in their promoter (1975):
Pavir.4KG069500, Pavir.6KG380100, Pavir.J396200, Pavir.5NG295400, Pavir.3KG502000, Pavir.9NG620800, Pavir.7KG183300, Pavir.5KG561200, Pavir.7KG371300, Pavir.9NG155400, Pavir.7NG320700, Pavir.8KG010700, Pavir.4NG302300, Pavir.2NG312900, Pavir.2KG167900, Pavir.5KG588000, Pavir.1KG464400, Pavir.9KG367900, Pavir.2KG522800, Pavir.5KG016300, Pavir.2KG041000, Pavir.9KG573900, Pavir.5KG468100, Pavir.3KG389300, Pavir.9NG185000,
Pavir.2KG134700, Pavir.9NG180900, Pavir.6NG017500, Pavir.2NG002600, Pavir.7KG006700, Pavir.9KG024000, Pavir.5KG322900, Pavir.8KG114200, Pavir.2KG059100, Pavir.2NG279800, Pavir.2KG373600, Pavir.9NG277800, Pavir.J219600, Pavir.1KG294900, Pavir.2NG338600, Pavir.5KG089400, Pavir.2KG066500, Pavir.2KG446400, Pavir.2NG270200, Pavir.9NG184100, Pavir.6KG276700, Pavir.2NG085900, Pavir.1KG517400, Pavir.7KG180700, Pavir.3KG261200,
Pavir.3NG327300, Pavir.1NG262400, Pavir.5KG385300, Pavir.J776200, Pavir.7KG099500, Pavir.4NG219800, Pavir.7NG046100, Pavir.2KG211100, Pavir.4NG256900, Pavir.9KG139100, Pavir.J706800, Pavir.3KG212800, Pavir.1KG412100, Pavir.4KG302200, Pavir.2NG297800, Pavir.2NG103500, Pavir.9KG145700, Pavir.9KG520100, Pavir.J349600, Pavir.5KG296900, Pavir.1NG068300, Pavir.9KG589400, Pavir.5NG086200, Pavir.3KG310300, Pavir.6KG370900,
Pavir.1NG539600, Pavir.9KG046300, Pavir.J044500, Pavir.5NG644500, Pavir.6NG110200, Pavir.5KG193600, Pavir.3NG229700, Pavir.6NG064200, Pavir.3NG081400, Pavir.1NG345200, Pavir.J663700, Pavir.9KG050300, Pavir.6KG018900, Pavir.8NG330600, Pavir.4KG068200, Pavir.4NG193600, Pavir.9KG189900, Pavir.2NG586100, Pavir.2NG311300, Pavir.8KG080800, Pavir.1NG179400, Pavir.9KG517100, Pavir.3KG483700, Pavir.5NG286000, Pavir.9NG209100,
Pavir.1NG159400, Pavir.5NG383000, Pavir.5KG312000, Pavir.J066500, Pavir.J461600, Pavir.3NG015700, Pavir.2NG610400, Pavir.3NG057400, Pavir.5KG244200, Pavir.8NG257400, Pavir.4KG271800, Pavir.9NG701600, Pavir.1NG311000, Pavir.4KG006000, Pavir.4KG322700, Pavir.8KG283700, Pavir.5KG191800, Pavir.5NG256500, Pavir.9NG848600, Pavir.2KG198100, Pavir.2NG017200, Pavir.5NG269200, Pavir.9NG438500, Pavir.4NG142200, Pavir.2KG074200,
Pavir.J715600, Pavir.9KG101700, Pavir.4NG080200, Pavir.8NG322700, Pavir.9NG143000, Pavir.J436800, Pavir.2NG491900, Pavir.1KG024200, Pavir.9NG607300, Pavir.J605200, Pavir.9NG003600, Pavir.4KG259700, Pavir.6KG234600, Pavir.9KG226500, Pavir.1KG529400, Pavir.6NG101500, Pavir.2NG101000, Pavir.4NG319000, Pavir.7NG341400, Pavir.8NG326700, Pavir.J641600, Pavir.3NG248300, Pavir.1KG525200, Pavir.3KG271600, Pavir.6KG371000,
Pavir.9KG553200, Pavir.8KG343900, Pavir.9KG149700, Pavir.J711000, Pavir.7NG393300, Pavir.7KG346400, Pavir.3KG255200, Pavir.9NG113400, Pavir.3KG465100, Pavir.4KG354700, Pavir.5NG615700, Pavir.1KG043400, Pavir.2KG313400, Pavir.8KG306100, Pavir.4NG091600, Pavir.1KG481800, Pavir.5KG550700, Pavir.2KG425900, Pavir.9KG207400, Pavir.1KG520900, Pavir.8NG029400, Pavir.3KG093800, Pavir.2NG099500, Pavir.5KG127300, Pavir.7NG383000,
Pavir.2KG163400, Pavir.5NG368600, Pavir.7NG355800, Pavir.4KG268000, Pavir.6KG206900, Pavir.2KG236900, Pavir.9KG645200, Pavir.9NG665100, Pavir.J366700, Pavir.J394200, Pavir.2NG256900, Pavir.6NG362300, Pavir.4NG084800, Pavir.2KG516000, Pavir.8KG256300, Pavir.5KG109800, Pavir.9NG376400, Pavir.1KG358200, Pavir.8KG203600, Pavir.3NG101200, Pavir.5KG569100, Pavir.7NG223300, Pavir.2NG023700, Pavir.2NG387900, Pavir.3KG368100,
Pavir.9NG095900, Pavir.5KG469000, Pavir.2KG520900, Pavir.6KG293300, Pavir.8KG254800, Pavir.4KG179700, Pavir.9KG024200, Pavir.8NG266700, Pavir.1KG465500, Pavir.9NG701500, Pavir.2NG521500, Pavir.5KG368200, Pavir.1NG058400, Pavir.6NG089200, Pavir.2NG385800, Pavir.3KG210900, Pavir.6NG156600, Pavir.5KG117100, Pavir.7NG125600, Pavir.4KG025700, Pavir.5KG392300, Pavir.6KG352000, Pavir.2KG215800, Pavir.7KG090700, Pavir.5NG155700,
Pavir.5KG328000, Pavir.9KG040900, Pavir.1NG134300, Pavir.3KG020600, Pavir.2KG261200, Pavir.9NG207100, Pavir.5KG159500, Pavir.1KG533400, Pavir.7NG016700, Pavir.1KG527000, Pavir.8NG247500, Pavir.1NG055400, Pavir.4NG040900, Pavir.4NG032400, Pavir.7KG093700, Pavir.2KG064300, Pavir.4KG149100, Pavir.J058500, Pavir.1KG285600, Pavir.9NG226600, Pavir.2NG367800, Pavir.J658600, Pavir.2NG060400, Pavir.4NG039400, Pavir.7NG112900,
Pavir.7KG395700, Pavir.1NG158700, Pavir.9NG144000, Pavir.8NG078900, Pavir.5KG578900, Pavir.6KG009100, Pavir.3NG199700, Pavir.8NG350700, Pavir.1KG526300, Pavir.6KG075600, Pavir.1NG334200, Pavir.7NG013100, Pavir.1KG189900, Pavir.8NG129700, Pavir.1KG542700, Pavir.6KG223400, Pavir.J301100, Pavir.3KG208900, Pavir.6NG016100, Pavir.4NG179900, Pavir.8NG170400, Pavir.6NG341600, Pavir.9NG020800, Pavir.9KG005000, Pavir.9KG033400,
Pavir.7KG139700, Pavir.5NG102500, Pavir.9NG468100, Pavir.2NG112400, Pavir.3KG334400, Pavir.9NG824500, Pavir.5KG443800, Pavir.5NG418300, Pavir.9NG363200, Pavir.8NG119500, Pavir.9NG075500, Pavir.7NG335600, Pavir.9KG454900, Pavir.4NG313700, Pavir.9NG274200, Pavir.7NG181300, Pavir.7NG267700, Pavir.6KG046600, Pavir.1KG169000, Pavir.5KG017600, Pavir.7KG050500, Pavir.4KG244800, Pavir.3NG234400, Pavir.9NG668200, Pavir.6KG059600,
Pavir.2NG146100, Pavir.9KG169900, Pavir.7NG273700, Pavir.9KG454800, Pavir.4NG280100, Pavir.5NG372900, Pavir.2KG450500, Pavir.1NG090900, Pavir.5NG056300, Pavir.J172100, Pavir.6NG089800, Pavir.8NG235300, Pavir.6KG003000, Pavir.6NG339300, Pavir.4KG062500, Pavir.2KG410100, Pavir.7KG063600, Pavir.J099800, Pavir.J398100, Pavir.1NG094200, Pavir.5NG034600, Pavir.3KG044100, Pavir.7NG149400, Pavir.J005400, Pavir.2KG040100,
Pavir.6NG078500, Pavir.6KG376000, Pavir.9KG488700, Pavir.1KG512700, Pavir.6KG181700, Pavir.3KG365700, Pavir.3NG139700, Pavir.2NG132900, Pavir.7NG094100, Pavir.3NG061800, Pavir.2NG072800, Pavir.9NG270700, Pavir.9KG183300, Pavir.5KG702700, Pavir.4NG261400, Pavir.3KG539600, Pavir.6NG111000, Pavir.9KG316800, Pavir.2NG457600, Pavir.3NG055900, Pavir.2KG286500, Pavir.1NG045400, Pavir.6KG228800, Pavir.4NG260100, Pavir.5KG403800,
Pavir.5NG007500, Pavir.2NG226100, Pavir.5KG457900, Pavir.1KG196500, Pavir.8KG196100, Pavir.5KG613600, Pavir.1NG295000, Pavir.5KG338900, Pavir.4KG035200, Pavir.3KG076200, Pavir.1KG065300, Pavir.2KG046000, Pavir.2NG624700, Pavir.3NG248400, Pavir.4KG053100, Pavir.5KG293300, Pavir.2KG178700, Pavir.9NG430900, Pavir.6KG282500, Pavir.7KG166200, Pavir.6NG208400, Pavir.3NG151600, Pavir.9NG803800, Pavir.3NG268200, Pavir.9KG585400,
Pavir.1NG221400, Pavir.2NG150600, Pavir.2NG123100, Pavir.9KG183000, Pavir.J658700, Pavir.2NG035600, Pavir.4KG069600, Pavir.4KG245200, Pavir.5KG373800, Pavir.9NG307600, Pavir.4KG019700, Pavir.9KG628400, Pavir.9NG038400, Pavir.2KG288700, Pavir.4KG313000, Pavir.4KG232600, Pavir.5NG429900, Pavir.2NG250700, Pavir.7NG271100, Pavir.7NG143800, Pavir.4KG009500, Pavir.8KG246600, Pavir.2NG220200, Pavir.J769700, Pavir.4NG209100,
Pavir.7NG090200, Pavir.5KG610300, Pavir.6KG221400, Pavir.9KG358700, Pavir.1KG510900, Pavir.2NG176800, Pavir.3KG162400, Pavir.1NG214000, Pavir.2NG200000, Pavir.5KG101300, Pavir.3KG454500, Pavir.8KG016800, Pavir.4NG308500, Pavir.4NG136900, Pavir.2KG303500, Pavir.7KG178300, Pavir.8NG303100, Pavir.7NG149000, Pavir.3KG311800, Pavir.J698300, Pavir.9NG535500, Pavir.J511200, Pavir.8KG386300, Pavir.7KG169700, Pavir.8KG159100,
Pavir.5KG538500, Pavir.3NG036200, Pavir.2KG427800, Pavir.9NG452100, Pavir.3KG441100, Pavir.1NG418500, Pavir.2KG539100, Pavir.1KG227300, Pavir.5KG237400, Pavir.8NG182000, Pavir.5NG018100, Pavir.5KG396600, Pavir.J168400, Pavir.3KG098600, Pavir.5NG025300, Pavir.8KG116600, Pavir.1KG261200, Pavir.5NG229900, Pavir.4KG162200, Pavir.8NG175700, Pavir.9KG510200, Pavir.9KG599800, Pavir.9NG621100, Pavir.J059400, Pavir.8NG192900,
Pavir.3KG572500, Pavir.3KG244300, Pavir.4KG407200, Pavir.7NG030400, Pavir.7KG027900, Pavir.3KG322500, Pavir.8NG228200, Pavir.2NG153700, Pavir.9KG144500, Pavir.2KG265600, Pavir.1NG194800, Pavir.7NG006500, Pavir.1KG226600, Pavir.5NG640000, Pavir.5KG687700, Pavir.2KG222100, Pavir.1KG555900, Pavir.8NG109700, Pavir.5KG447600, Pavir.2KG218200, Pavir.5NG427400, Pavir.5KG732200, Pavir.3KG563000, Pavir.2NG487800, Pavir.9KG539900,
Pavir.3NG058300, Pavir.6KG003800, Pavir.7NG067200, Pavir.5KG608400, Pavir.4NG239200, Pavir.9NG391300, Pavir.8NG114200, Pavir.5NG574600, Pavir.8KG159200, Pavir.7NG231000, Pavir.7NG093000, Pavir.1KG471500, Pavir.9KG155500, Pavir.7NG194500, Pavir.5NG254600, Pavir.9KG169200, Pavir.6NG145000, Pavir.4KG001600, Pavir.2KG026600, Pavir.5NG182700, Pavir.2KG391100, Pavir.6KG378200, Pavir.5NG169700, Pavir.5NG069300, Pavir.7NG203200,
Pavir.6KG375400, Pavir.1NG254400, Pavir.3KG410000, Pavir.7NG338200, Pavir.6KG222700, Pavir.3NG146600, Pavir.8NG260500, Pavir.8NG348900, Pavir.9KG161200, Pavir.5KG024200, Pavir.5NG411500, Pavir.5NG039300, Pavir.J135600, Pavir.1NG552700, Pavir.8KG224900, Pavir.3KG571300, Pavir.5NG200000, Pavir.9KG303300, Pavir.1NG510100, Pavir.2NG274800, Pavir.J313700, Pavir.4NG238100, Pavir.7KG270200, Pavir.8NG081000, Pavir.2KG123100,
Pavir.7NG044800, Pavir.1KG139600, Pavir.2NG215100, Pavir.1KG036700, Pavir.7KG387600, Pavir.7NG364300, Pavir.2KG469400, Pavir.9NG503100, Pavir.6NG158600, Pavir.7NG186600, Pavir.9NG652900, Pavir.5KG265000, Pavir.9KG636500, Pavir.5NG284300, Pavir.5KG613100, Pavir.8NG176100, Pavir.5KG328100, Pavir.8KG297100, Pavir.6NG150200, Pavir.1NG114800, Pavir.5NG300000, Pavir.9KG036400, Pavir.7NG314200, Pavir.6KG214600, Pavir.5KG744800,
Pavir.3KG252900, Pavir.5NG202800, Pavir.8NG058300, Pavir.9NG638000, Pavir.1NG531200, Pavir.6NG053800, Pavir.8KG366500, Pavir.9KG298200, Pavir.2KG282400, Pavir.J312400, Pavir.9NG437500, Pavir.4NG188200, Pavir.2NG013500, Pavir.4KG192900, Pavir.8NG113800, Pavir.9NG674500, Pavir.5KG423400, Pavir.9KG104500, Pavir.2NG174500, Pavir.6NG314600, Pavir.1NG354000, Pavir.9KG205500, Pavir.4NG117900, Pavir.J229300, Pavir.8KG281400,
Pavir.8NG248500, Pavir.5NG596300, Pavir.8KG213100, Pavir.6KG209200, Pavir.4NG328000, Pavir.9NG046000, Pavir.9NG376500, Pavir.3KG327600, Pavir.4KG212200, Pavir.4KG011800, Pavir.5KG550400, Pavir.9NG323900, Pavir.1KG063400, Pavir.9NG018400, Pavir.6KG029400, Pavir.2NG480600, Pavir.8NG117000, Pavir.9NG058400, Pavir.4KG017600, Pavir.1KG043500, Pavir.2NG094500, Pavir.9NG269800, Pavir.2NG037200, Pavir.J292600, Pavir.3KG439300,
Pavir.3KG060600, Pavir.8NG138200, Pavir.9KG044500, Pavir.6NG344700, Pavir.2NG420500, Pavir.3KG063600, Pavir.2NG279600, Pavir.5KG345300, Pavir.5NG613000, Pavir.5KG228200, Pavir.4NG060500, Pavir.7KG111600, Pavir.3NG061600, Pavir.8KG073200, Pavir.9NG717200, Pavir.9KG578900, Pavir.9KG148900, Pavir.5NG592200, Pavir.8NG188600, Pavir.2NG186600, Pavir.4KG400800, Pavir.J138800, Pavir.5NG248100, Pavir.1KG332000, Pavir.9NG504800,
Pavir.3KG090400, Pavir.9KG231800, Pavir.2NG621000, Pavir.9NG828900, Pavir.5NG118200, Pavir.9KG610400, Pavir.2NG151500, Pavir.9NG082600, Pavir.5NG251500, Pavir.6KG094100, Pavir.6KG157400, Pavir.5KG330000, Pavir.2NG033200, Pavir.2NG442000, Pavir.5NG084900, Pavir.7NG088100, Pavir.5KG174300, Pavir.5NG037700, Pavir.1NG143000, Pavir.5NG228300, Pavir.8KG043900, Pavir.5KG184800, Pavir.5NG622400, Pavir.1KG193700, Pavir.8KG043600,
Pavir.8KG199100, Pavir.9NG351900, Pavir.4KG331200, Pavir.9KG611800, Pavir.9KG578000, Pavir.5KG293400, Pavir.8KG202800, Pavir.3KG416500, Pavir.8KG127500, Pavir.9KG226800, Pavir.5NG382500, Pavir.9NG601100, Pavir.2NG399200, Pavir.4NG064600, Pavir.3NG104400, Pavir.9NG280300, Pavir.9NG391700, Pavir.6KG052200, Pavir.9NG534300, Pavir.2NG028500, Pavir.4KG111000, Pavir.9KG391300, Pavir.1NG259100, Pavir.7KG097500, Pavir.6NG178700,
Pavir.9KG451800, Pavir.7NG100900, Pavir.4NG000900, Pavir.2KG289900, Pavir.7KG272700, Pavir.1KG018000, Pavir.1KG059900, Pavir.7NG030900, Pavir.2NG335300, Pavir.9KG619600, Pavir.2KG541600, Pavir.9KG406900, Pavir.1KG090900, Pavir.6KG201700, Pavir.1NG224900, Pavir.5NG459400, Pavir.6KG293000, Pavir.9KG555700, Pavir.9NG781500, Pavir.7NG400300, Pavir.3KG478600, Pavir.2KG198900, Pavir.2KG256100, Pavir.5KG342500, Pavir.7KG031600,
Pavir.2NG307900, Pavir.6KG417400, Pavir.J096700, Pavir.6KG284700, Pavir.5KG120100, Pavir.9NG726100, Pavir.6KG408400, Pavir.1NG334800, Pavir.3KG018300, Pavir.1KG157900, Pavir.2NG361800, Pavir.2KG269900, Pavir.7KG013000, Pavir.7KG333500, Pavir.5NG336600, Pavir.6NG333900, Pavir.9NG795800, Pavir.5KG596000, Pavir.1NG325700, Pavir.3NG061700, Pavir.J328700, Pavir.2NG267600, Pavir.1NG019900, Pavir.1NG191700, Pavir.J647200,
Pavir.4NG191200, Pavir.1KG403100, Pavir.3NG141400, Pavir.4KG318200, Pavir.9KG500600, Pavir.1NG083300, Pavir.5KG780300, Pavir.1KG518500, Pavir.5NG185200, Pavir.2NG490600, Pavir.3KG385700, Pavir.1NG515800, Pavir.J403500, Pavir.8KG287300, Pavir.9NG626600, Pavir.3KG143400, Pavir.6KG052800, Pavir.J002400, Pavir.7KG057900, Pavir.J066400, Pavir.7KG064600, Pavir.9KG245500, Pavir.J153800, Pavir.2KG141700, Pavir.1KG030500,
Pavir.9NG670100, Pavir.2KG161600, Pavir.1NG440400, Pavir.2NG317000, Pavir.7KG214800, Pavir.3KG071400, Pavir.8KG010100, Pavir.1KG016100, Pavir.6NG350400, Pavir.3KG052900, Pavir.3KG344200, Pavir.6NG196000, Pavir.1KG101200, Pavir.2KG280700, Pavir.5NG465000, Pavir.9NG031700, Pavir.7NG030800, Pavir.J410300, Pavir.1NG281800, Pavir.J720100, Pavir.5NG571400, Pavir.9KG559200, Pavir.2NG010700, Pavir.9KG655400, Pavir.7NG114800,
Pavir.2NG243700, Pavir.9NG144100, Pavir.9NG179000, Pavir.3KG012000, Pavir.7KG085200, Pavir.3KG081100, Pavir.J705100, Pavir.5NG400400, Pavir.6NG144100, Pavir.4NG215200, Pavir.2KG136400, Pavir.5KG574900, Pavir.9KG199400, Pavir.7NG216700, Pavir.1NG180700, Pavir.9NG258300, Pavir.1NG253600, Pavir.9NG849800, Pavir.8KG253600, Pavir.6KG184700, Pavir.6KG416000, Pavir.9NG424200, Pavir.6NG249100, Pavir.8KG018700, Pavir.3KG329200,
Pavir.J524800, Pavir.9KG171200, Pavir.J089400, Pavir.8NG103800, Pavir.2NG188400, Pavir.7KG263300, Pavir.7NG103600, Pavir.5KG394300, Pavir.7NG322400, Pavir.2KG220900, Pavir.5KG262600, Pavir.2KG426800, Pavir.J694400, Pavir.1NG056200, Pavir.5NG144900, Pavir.4KG306500, Pavir.1KG246400, Pavir.8NG291500, Pavir.4KG410100, Pavir.4NG249200, Pavir.1KG292100, Pavir.3KG077600, Pavir.9NG417700, Pavir.9NG048300, Pavir.7NG109900,
Pavir.5KG176700, Pavir.5KG063000, Pavir.5KG592800, Pavir.7NG073400, Pavir.7KG322200, Pavir.2NG401500, Pavir.J582300, Pavir.3KG375400, Pavir.7NG283400, Pavir.6KG300500, Pavir.8KG219000, Pavir.8KG382300, Pavir.9NG056800, Pavir.4NG053100, Pavir.9NG438100, Pavir.5KG561100, Pavir.1KG388600, Pavir.4NG119400, Pavir.5NG086100, Pavir.9NG492100, Pavir.9NG787400, Pavir.4KG323800, Pavir.9KG399600, Pavir.6KG221300, Pavir.8NG142300,
Pavir.2KG260500, Pavir.5NG546300, Pavir.5KG654100, Pavir.7NG296500, Pavir.2NG407500, Pavir.1NG188300, Pavir.1KG370400, Pavir.3KG265300, Pavir.9NG613100, Pavir.J087300, Pavir.J489500, Pavir.2KG199000, Pavir.3NG241200, Pavir.J112300, Pavir.1KG080400, Pavir.1KG070700, Pavir.9KG058400, Pavir.9NG834700, Pavir.4KG193300, Pavir.9NG091800, Pavir.4KG217800, Pavir.7KG287100, Pavir.4NG271400, Pavir.5NG380900, Pavir.5NG607500,
Pavir.4KG382400, Pavir.8KG003800, Pavir.2KG536100, Pavir.3NG248600, Pavir.9KG631500, Pavir.7KG231900, Pavir.5NG567300, Pavir.2KG403800, Pavir.9NG100700, Pavir.2KG396200, Pavir.6KG133400, Pavir.9KG021800, Pavir.2KG398500, Pavir.8NG243800, Pavir.5KG455300, Pavir.6NG230900, Pavir.J516600, Pavir.2NG404700, Pavir.3KG265800, Pavir.3NG185300, Pavir.2KG413500, Pavir.9KG595700, Pavir.3NG213400, Pavir.8KG012600, Pavir.7KG116900,
Pavir.1KG109600, Pavir.9NG152600, Pavir.8KG054000, Pavir.8NG029200, Pavir.8KG094400, Pavir.2NG482600, Pavir.7KG204500, Pavir.5NG613900, Pavir.9KG487500, Pavir.9KG470300, Pavir.9NG735900, Pavir.2NG244200, Pavir.6NG158900, Pavir.2KG537500, Pavir.3KG202900, Pavir.3KG419300, Pavir.J370900, Pavir.5NG467300, Pavir.2NG579200, Pavir.5NG223100, Pavir.4KG065400, Pavir.2NG189300, Pavir.2KG576800, Pavir.3KG373800, Pavir.6KG245700,
Pavir.5NG212900, Pavir.5KG169000, Pavir.9NG565000, Pavir.4NG004400, Pavir.7KG096200, Pavir.2NG580100, Pavir.5KG082100, Pavir.9KG144700, Pavir.3KG077700, Pavir.1KG251800, Pavir.4KG309800, Pavir.5KG531900, Pavir.8NG316200, Pavir.3KG309600, Pavir.3NG079400, Pavir.9KG059200, Pavir.9KG570100, Pavir.5KG472700, Pavir.8KG213300, Pavir.8NG064900, Pavir.2KG209200, Pavir.9NG481700, Pavir.8NG277800, Pavir.3KG388600, Pavir.3NG119800,
Pavir.8NG069500, Pavir.6KG096600, Pavir.1NG409400, Pavir.2KG271100, Pavir.6NG230100, Pavir.7NG112000, Pavir.4KG158000, Pavir.J711600, Pavir.5KG671800, Pavir.2NG481000, Pavir.1KG121800, Pavir.5KG108100, Pavir.2KG102500, Pavir.J156300, Pavir.3KG572400, Pavir.J224700, Pavir.1KG536100, Pavir.1KG522500, Pavir.7NG354200, Pavir.9NG370800, Pavir.J754100, Pavir.9NG174400, Pavir.1NG379200, Pavir.2NG603500, Pavir.5KG524400,
Pavir.6KG098700, Pavir.2KG083200, Pavir.2KG446900, Pavir.3KG364300, Pavir.9KG274000, Pavir.5KG413400, Pavir.3KG317000, Pavir.4NG149800, Pavir.7KG024000, Pavir.1NG101000, Pavir.4KG068100, Pavir.9NG261700, Pavir.1NG040900, Pavir.6KG029500, Pavir.8NG070000, Pavir.9KG595800, Pavir.4NG322000, Pavir.3KG415900, Pavir.9KG005600, Pavir.4NG101000, Pavir.1NG012100, Pavir.9KG234700, Pavir.2KG103800, Pavir.J249900, Pavir.6NG366000

Regulon: Pavir.9NG813700 targets
